N(7)-methylguanine-tRNA biosynthesis in Rhodopirellula bahusiensis

Class: tRNA modification. Proteins placed by automatic annotation (unreviewed entries).

Member: tRNA (guanine(46)-N(7))-methyltransferase (EC 2.1.1.33). Genes: trmB (CEE69_09610, A0A2G1W8B7)
  guanosine(46) in tRNA + S-adenosyl-L-methionine = N(7)-methylguanosine(46) in tRNA + S-adenosyl-L-homocysteine [RHEA:42708]
